Sulfoquinovose metabolism - Nocardioides renjunii
KEGG pathway nrn00566
Organism: Nocardioides renjunii (Prokaryotes > Bacteria > Actinomycetota > Nocardioides)
The steps and any description are KEGG's general ones. This genome's genes are matched to them by orthology.
Only part of this genome's gene assignments is listed here.

[Reactions]
  (2R)-3-Sulfolactate <=> 3-Sulfopyruvate. (2R)-3-Sulfolactate + NAD+ <=> 3-Sulfopyruvate + NADH + H+ (R07136, EC 1.1.1.37). Catalysed by malate dehydrogenase: SHK17_04820.
